A KEGG organism pathway
Organism: Thomasclavelia ramosa (Prokaryotes > Bacteria > other Bacillota > Thomasclavelia)
The steps and any description are KEGG's general ones. This genome's genes are matched to them by orthology.

## Reaction sequence 1
1) Acetyl-[acyl-carrier protein] + Malonyl-[acyl-carrier protein] => Acetoacetyl-[acp]. Acetyl-[acyl-carrier protein] + Malonyl-[acyl-carrier protein] <=> Acetoacetyl-[acp] + CO2 + Acyl-carrier protein (R04355, EC 2.3.1.179). Catalysed by 3-oxoacyl-[acyl-carrier-protein] synthase II: fabF (EYR00_02490).
2) Acetoacetyl-[acp] <=> (3R)-3-Hydroxybutanoyl-[acyl-carrier protein]. (3R)-3-Hydroxybutanoyl-[acyl-carrier protein] + NADP+ <=> Acetoacetyl-[acp] + NADPH + H+ (R04533, EC 1.1.1.100). Catalysed by 3-oxoacyl-[acyl-carrier protein] reductase: fabG (EYR00_02485), EYR00_08150.
3) (3R)-3-Hydroxybutanoyl-[acyl-carrier protein] <=> But-2-enoyl-[acyl-carrier protein]. (3R)-3-Hydroxybutanoyl-[acyl-carrier protein] <=> But-2-enoyl-[acyl-carrier protein] + H2O (R04428, EC 4.2.1.59). Catalysed by 3-hydroxyacyl-[acyl-carrier-protein] dehydratase: fabZ (EYR00_02495).
4) But-2-enoyl-[acyl-carrier protein] <=> Butyryl-[acp]. Butyryl-[acp] + NAD+ <=> But-2-enoyl-[acyl-carrier protein] + NADH + H+ (R04429, EC 1.3.1.9). Catalysed by enoyl-[acyl-carrier protein] reductase II: EYR00_02470.
5) Butyryl-[acp] + Malonyl-[acyl-carrier protein] => 3-Oxohexanoyl-[acp]. Butyryl-[acp] + Malonyl-[acyl-carrier protein] <=> 3-Oxohexanoyl-[acp] + CO2 + Acyl-carrier protein (R04952, EC 2.3.1.179). Catalysed by 3-oxoacyl-[acyl-carrier-protein] synthase II: fabF.
6) 3-Oxohexanoyl-[acp] <=> (3R)-3-Hydroxyhexanoyl-[acyl-carrier protein]. (3R)-3-Hydroxyhexanoyl-[acyl-carrier protein] + NADP+ <=> 3-Oxohexanoyl-[acp] + NADPH + H+ (R04953, EC 1.1.1.100). Catalysed by 3-oxoacyl-[acyl-carrier protein] reductase: fabG, EYR00_08150.
7) (3R)-3-Hydroxyhexanoyl-[acyl-carrier protein] <=> trans-Hex-2-enoyl-[acp]. (3R)-3-Hydroxyhexanoyl-[acyl-carrier protein] <=> trans-Hex-2-enoyl-[acp] + H2O (R04954, EC 4.2.1.59). Catalysed by 3-hydroxyacyl-[acyl-carrier-protein] dehydratase: fabZ.
8) trans-Hex-2-enoyl-[acp] <=> Hexanoyl-[acp]. Hexanoyl-[acp] + NAD+ <=> trans-Hex-2-enoyl-[acp] + NADH + H+ (R04955, EC 1.3.1.9). Catalysed by enoyl-[acyl-carrier protein] reductase II: EYR00_02470.
9) Hexanoyl-[acp] + Malonyl-[acyl-carrier protein] => 3-Oxooctanoyl-[acp]. Hexanoyl-[acp] + Malonyl-[acyl-carrier protein] <=> 3-Oxooctanoyl-[acp] + CO2 + Acyl-carrier protein (R04957, EC 2.3.1.179). Catalysed by 3-oxoacyl-[acyl-carrier-protein] synthase II: fabF.
10) 3-Oxooctanoyl-[acp] <=> (3R)-3-Hydroxyoctanoyl-[acyl-carrier protein]. (3R)-3-Hydroxyoctanoyl-[acyl-carrier protein] + NADP+ <=> 3-Oxooctanoyl-[acp] + NADPH + H+ (R04536, EC 1.1.1.100). Catalysed by 3-oxoacyl-[acyl-carrier protein] reductase: fabG, EYR00_08150.
11) (3R)-3-Hydroxyoctanoyl-[acyl-carrier protein] <=> trans-Oct-2-enoyl-[acp]. (3R)-3-Hydroxyoctanoyl-[acyl-carrier protein] <=> trans-Oct-2-enoyl-[acp] + H2O (R04537, EC 4.2.1.59). Catalysed by 3-hydroxyacyl-[acyl-carrier-protein] dehydratase: fabZ.
12) trans-Oct-2-enoyl-[acp] <=> Octanoyl-[acp]. Octanoyl-[acp] + NAD+ <=> trans-Oct-2-enoyl-[acp] + NADH + H+ (R04958, EC 1.3.1.9). Catalysed by enoyl-[acyl-carrier protein] reductase II: EYR00_02470.
13) Octanoyl-[acp] + Malonyl-[acyl-carrier protein] => 3-Oxodecanoyl-[acp]. Octanoyl-[acp] + Malonyl-[acyl-carrier protein] <=> 3-Oxodecanoyl-[acp] + CO2 + Acyl-carrier protein (R04960, EC 2.3.1.179). Catalysed by 3-oxoacyl-[acyl-carrier-protein] synthase II: fabF.
14) 3-Oxodecanoyl-[acp] <=> (3R)-3-Hydroxydecanoyl-[acyl-carrier protein]. (3R)-3-Hydroxydecanoyl-[acyl-carrier protein] + NADP+ <=> 3-Oxodecanoyl-[acp] + NADPH (R04534, EC 1.1.1.100). Catalysed by 3-oxoacyl-[acyl-carrier protein] reductase: fabG, EYR00_08150.
15) (3R)-3-Hydroxydecanoyl-[acyl-carrier protein] <=> trans-Dec-2-enoyl-[acp]. (3R)-3-Hydroxydecanoyl-[acyl-carrier protein] <=> trans-Dec-2-enoyl-[acp] + H2O (R04535, EC 4.2.1.59). Catalysed by 3-hydroxyacyl-[acyl-carrier-protein] dehydratase: fabZ.
16) trans-Dec-2-enoyl-[acp] <=> Decanoyl-[acp]. Decanoyl-[acp] + NAD+ <=> trans-Dec-2-enoyl-[acp] + NADH + H+ (R04961, EC 1.3.1.9). Catalysed by enoyl-[acyl-carrier protein] reductase II: EYR00_02470.
17) Decanoyl-[acp] + Malonyl-[acyl-carrier protein] => 3-Oxododecanoyl-[acp]. Decanoyl-[acp] + Malonyl-[acyl-carrier protein] <=> 3-Oxododecanoyl-[acp] + CO2 + Acyl-carrier protein (R04963, EC 2.3.1.179). Catalysed by 3-oxoacyl-[acyl-carrier-protein] synthase II: fabF.
18) 3-Oxododecanoyl-[acp] <=> (3R)-3-Hydroxydodecanoyl-[acyl-carrier protein]. (3R)-3-Hydroxydodecanoyl-[acyl-carrier protein] + NADP+ <=> 3-Oxododecanoyl-[acp] + NADPH + H+ (R04964, EC 1.1.1.100). Catalysed by 3-oxoacyl-[acyl-carrier protein] reductase: fabG, EYR00_08150.
19) (3R)-3-Hydroxydodecanoyl-[acyl-carrier protein] <=> trans-Dodec-2-enoyl-[acp]. (3R)-3-Hydroxydodecanoyl-[acyl-carrier protein] <=> trans-Dodec-2-enoyl-[acp] + H2O (R04965, EC 4.2.1.59). Catalysed by 3-hydroxyacyl-[acyl-carrier-protein] dehydratase: fabZ.
20) trans-Dodec-2-enoyl-[acp] <=> Dodecanoyl-[acyl-carrier protein]. Dodecanoyl-[acyl-carrier protein] + NAD+ <=> trans-Dodec-2-enoyl-[acp] + NADH + H+ (R04724, EC 1.3.1.9). Catalysed by enoyl-[acyl-carrier protein] reductase II: EYR00_02470.
21) Dodecanoyl-[acyl-carrier protein] + Malonyl-[acyl-carrier protein] => 3-Oxotetradecanoyl-[acp]. Dodecanoyl-[acyl-carrier protein] + Malonyl-[acyl-carrier protein] <=> 3-Oxotetradecanoyl-[acp] + CO2 + Acyl-carrier protein (R04726, EC 2.3.1.179). Catalysed by 3-oxoacyl-[acyl-carrier-protein] synthase II: fabF.
22) 3-Oxotetradecanoyl-[acp] <=> (3R)-3-Hydroxytetradecanoyl-[acyl-carrier protein]. (3R)-3-Hydroxytetradecanoyl-[acyl-carrier protein] + NADP+ <=> 3-Oxotetradecanoyl-[acp] + NADPH + H+ (R04566, EC 1.1.1.100). Catalysed by 3-oxoacyl-[acyl-carrier protein] reductase: fabG, EYR00_08150.
23) (3R)-3-Hydroxytetradecanoyl-[acyl-carrier protein] <=> trans-Tetradec-2-enoyl-[acp]. (3R)-3-Hydroxytetradecanoyl-[acyl-carrier protein] <=> trans-Tetradec-2-enoyl-[acp] + H2O (R04568, EC 4.2.1.59). Catalysed by 3-hydroxyacyl-[acyl-carrier-protein] dehydratase: fabZ.
24) trans-Tetradec-2-enoyl-[acp] <=> Tetradecanoyl-[acp]. Tetradecanoyl-[acp] + NAD+ <=> trans-Tetradec-2-enoyl-[acp] + NADH + H+ (R04966, EC 1.3.1.9). Catalysed by enoyl-[acyl-carrier protein] reductase II: EYR00_02470.
25) Tetradecanoyl-[acp] + Malonyl-[acyl-carrier protein] => 3-Oxohexadecanoyl-[acp]. Tetradecanoyl-[acp] + Malonyl-[acyl-carrier protein] <=> 3-Oxohexadecanoyl-[acp] + CO2 + Acyl-carrier protein (R04968, EC 2.3.1.179). Catalysed by 3-oxoacyl-[acyl-carrier-protein] synthase II: fabF.
26) 3-Oxohexadecanoyl-[acp] <=> (3R)-3-Hydroxypalmitoyl-[acyl-carrier protein]. (3R)-3-Hydroxypalmitoyl-[acyl-carrier protein] + NADP+ <=> 3-Oxohexadecanoyl-[acp] + NADPH + H+ (R04543, EC 1.1.1.100). Catalysed by 3-oxoacyl-[acyl-carrier protein] reductase: fabG, EYR00_08150.
27) (3R)-3-Hydroxypalmitoyl-[acyl-carrier protein] <=> trans-Hexadec-2-enoyl-[acp]. (3R)-3-Hydroxypalmitoyl-[acyl-carrier protein] <=> trans-Hexadec-2-enoyl-[acp] + H2O (R04544, EC 4.2.1.59). Catalysed by 3-hydroxyacyl-[acyl-carrier-protein] dehydratase: fabZ.
28) trans-Hexadec-2-enoyl-[acp] <=> Hexadecanoyl-[acp]. Hexadecanoyl-[acp] + NAD+ <=> trans-Hexadec-2-enoyl-[acp] + NADH + H+ (R04969, EC 1.3.1.9). Catalysed by enoyl-[acyl-carrier protein] reductase II: EYR00_02470.

## Reaction sequence 2 (genes listed for only part of it)
1) Acetyl-CoA <=> Malonyl-CoA. ATP + Acetyl-CoA + HCO3- <=> ADP + Orthophosphate + Malonyl-CoA (R00742, EC 6.4.1.2). Catalysed by acetyl-CoA carboxylase, biotin carboxylase subunit: EYR00_02445; acetyl-CoA carboxylase carboxyl transferase subunit alpha: EYR00_02455; acetyl-CoA carboxylase carboxyl transferase subunit beta: EYR00_02450; acetyl-CoA carboxylase biotin carboxyl carrier protein: accB (EYR00_02440).
2) Malonyl-CoA => Malonyl-[acyl-carrier protein]. Malonyl-CoA + Acyl-carrier protein <=> CoA + Malonyl-[acyl-carrier protein] (R01626, EC 2.3.1.39). Catalysed by [acyl-carrier-protein] S-malonyltransferase: fabD (EYR00_02480).
3) From the substrate of step 1: Acetyl-CoA => Acetyl-[acyl-carrier protein]. Reaction R01624. No gene is listed for this step.
4) Acetyl-[acyl-carrier protein] + Malonyl-[acyl-carrier protein] => Acetoacetyl-[acp]. Reaction R04355 (fabF), as in step 1 of reaction sequence 1.
* Alternative to steps 3-4: Acetyl-CoA + Malonyl-[acyl-carrier protein] => Acetoacetyl-[acp]. Acetyl-CoA + Malonyl-[acyl-carrier protein] <=> Acetoacetyl-[acp] + CoA + CO2 (R10707, EC 2.3.1.180). Catalysed by 3-oxoacyl-[acyl-carrier-protein] synthase III: EYR00_02465.

## Further reactions
* Acyl-[acyl-carrier protein] + Malonyl-[acyl-carrier protein] => 3-Oxoacyl-[acyl-carrier protein]. Acyl-[acyl-carrier protein] + Malonyl-[acyl-carrier protein] <=> 3-Oxoacyl-[acyl-carrier protein] + CO2 + Acyl-carrier protein (R02768, EC 2.3.1.179). Catalysed by 3-oxoacyl-[acyl-carrier-protein] synthase II: fabF.
* 3-Oxoacyl-[acyl-carrier protein] <=> (3R)-3-Hydroxyacyl-[acyl-carrier protein]. (3R)-3-Hydroxyacyl-[acyl-carrier protein] + NADP+ <=> 3-Oxoacyl-[acyl-carrier protein] + NADPH + H+ (R02767, EC 1.1.1.100). Catalysed by 3-oxoacyl-[acyl-carrier protein] reductase: fabG, EYR00_08150.
* (3R)-3-Hydroxyacyl-[acyl-carrier protein] <=> trans-2,3-Dehydroacyl-[acyl-carrier protein]. (3R)-3-Hydroxyacyl-[acyl-carrier protein] <=> trans-2,3-Dehydroacyl-[acyl-carrier protein] + H2O (R10208, EC 4.2.1.59). Catalysed by 3-hydroxyacyl-[acyl-carrier-protein] dehydratase: fabZ.
* trans-2,3-Dehydroacyl-[acyl-carrier protein] <=> Acyl-[acyl-carrier protein]. Acyl-[acyl-carrier protein] + NAD+ <=> trans-2,3-Dehydroacyl-[acyl-carrier protein] + NADH + H+ (R01403, EC 1.3.1.9). Catalysed by enoyl-[acyl-carrier protein] reductase II: EYR00_02470.
* Hexadecanoyl-[acp] + Malonyl-[acyl-carrier protein] => 3-Oxostearoyl-[acp]. Hexadecanoyl-[acp] + Malonyl-[acyl-carrier protein] <=> 3-Oxostearoyl-[acp] + Acyl-carrier protein + CO2 (R07762, EC 2.3.1.179). Catalysed by 3-oxoacyl-[acyl-carrier-protein] synthase II: fabF.
* 3-Oxostearoyl-[acp] <=> (3R)-3-Hydroxyoctadecanoyl-[acyl-carrier protein]. 3-Oxostearoyl-[acp] + NADPH + H+ <=> (3R)-3-Hydroxyoctadecanoyl-[acyl-carrier protein] + NADP+ (R07763, EC 1.1.1.100). Catalysed by 3-oxoacyl-[acyl-carrier protein] reductase: fabG, EYR00_08150.
* (3R)-3-Hydroxyoctadecanoyl-[acyl-carrier protein] <=> (2E)-Octadecenoyl-[acp]. (3R)-3-Hydroxyoctadecanoyl-[acyl-carrier protein] <=> (2E)-Octadecenoyl-[acp] + H2O (R07764, EC 2.3.1.-, 4.2.1.-). Catalysed by 3-hydroxyacyl-[acyl-carrier-protein] dehydratase: fabZ.
* (2E)-Octadecenoyl-[acp] <=> Octadecanoyl-[acyl-carrier protein]. (2E)-Octadecenoyl-[acp] + NADH + H+ <=> Octadecanoyl-[acyl-carrier protein] + NAD+ (R07765, EC 1.3.1.9). Catalysed by enoyl-[acyl-carrier protein] reductase II: EYR00_02470.

## Other genes on the map
* acpP (EYR00_02435): acyl carrier protein [K02078]

This pathway is Fatty acid biosynthesis - Thomasclavelia ramosa.
KEGG pathway erm00061
Class: Metabolism > Lipid metabolism

## Modules complete in this genome
* Fatty acid biosynthesis, initiation (M00082)
* Fatty acid biosynthesis, elongation (M00083)
